L-methionine biosynthesis via salvage pathway in Aerococcus urinaehominis

Class: Amino-acid biosynthesis. Proteins placed by automatic annotation (unreviewed entries).

Other members. Genes: AWM75_06630 (A0A0X8FLT7)
